IMP biosynthesis via salvage pathway in Profundibacter amoris

Class: Purine metabolism. Proteins placed by automatic annotation (unreviewed entries).

Sub-pathway: IMP from hypoxanthine
Step 1 of 1: hypoxanthine phosphoribosyltransferase (EC 2.4.2.8). Genes: hpt (BAR1_08205, A0A347UGD7)
  IMP + diphosphate = hypoxanthine + 5-phospho-alpha-D-ribose 1-diphosphate [RHEA:17973]
  GMP + diphosphate = guanine + 5-phospho-alpha-D-ribose 1-diphosphate [RHEA:25424]
